Organism: Hypericibacter adhaerens R5959, genome GCF_008728835.1 (Alphaproteobacteria); 6 of 37 orthologous groups of one pathway present.

- MltE, Lytic murein transglycosylase or regulatory protein (may contain LysM/invasin domain), includes type III secretion system proteins IagB/IpgF/YsaH (COG0741): FRZ61_RS04075 (WP_151115104.1, 534 aa), FRZ61_RS13540 (WP_151118230.1, 670 aa), FRZ61_RS16165 (WP_151118713.1, 257 aa)
- SctG, Type III secretion system pilotin YscW/InvH/MxiM, SctG/YbaY family (COG3126): FRZ61_RS17925 (WP_151119016.1, 460 aa)
- SctL, Flagellar biosynthesis/Type III secretion system stator protein FliH/YscL/OrgB/HrpE, SctL family (COG1317): FRZ61_RS17425 (WP_151118928.1, 228 aa)
- SctN, Flagellar biosynthesis/Type III secretion system ATPase FliI/YscN/InvC/EscN, SctN family (COG1157): FRZ61_RS17515 (WP_151118945.1, 485 aa)
- SctQ, Flagellar biosynthesis/Type III secretion system protein FliN/YscQ/SpaO/HrcQ, SctQ family (COG1886): FRZ61_RS17430 (WP_151118929.1, 112 aa)
- YlqH, Type III secretion system substrate exporter, FlhB-like (COG2257): FRZ61_RS17155 (WP_151118880.1, 108 aa)
Not found in this genome: FlgN (COG3418), LcrH (COG6021), LcrQ (COG6030), SctA (COG6009), SctB (COG6010), SctD (COG6011), SctE (COG5613), SctF (COG6012), SctI (COG6013), SctJ (COG4669), SctK (COG6014), SctO (COG6015), SctP (COG6016), SctR (COG4790), SctS (COG4794), SctT (COG4791), SctU (COG4792), SctV (COG4789), SctW (COG6017), SycN (COG6023), TyeA (COG6024), YopE (COG6025), YopH (COG5599), YopM (COG4886), YopP (COG6026), YopR (COG6028), YopT (COG6029), YscB (COG6020), YscE (COG6019), YscG (COG6018), YscX (COG6022)

Pathway or system: Type III secretion system.
